Xam_Biomass&Xanthan(completed_mar15)_model (davidoctaviobotero/Xpm_metabolic_model): Valine, leucine and isoleucine biosynthesis
Organism: Xanthomonas phaseoli pv. manihotis str. CIO151
6 reactions and 5 genes.
The model file names no subsystems; reactions are grouped by the subsystem or pathway that their identifiers have in BiGG, VMH, KEGG or MetaCyc, so a group may be only a fragment of its pathway.

reaction | equation | compartment | EC | gene rule | PMID
ACAS_2ahbut: Acetolactate synthase, 2-Aceto-2-hydroxybutanoate forming | (S)-2-Aceto-2-hydroxybutanoate + Thiamine diphosphate <=> 2-(alpha-Hydroxyethyl)thiamine diphosphate + 2-Oxobutanoate | cytosol | 2.2.1.6 | (1185660.4.peg.3281 and unknown gene) or 1185660.4.peg.3282 | -
KARI: Ketol-acid reductoisomerase | (S)-2-Aceto-2-hydroxybutanoate <=> (R)-3-Hydroxy-3-methyl-2-oxopentanoate | cytosol | 1.1.1.86, 5.4.99.3 | 1185660.4.peg.3280 or 1185660.4.peg.3280 | -
KARI_23dhmp: Ketol-acid reductoisomerase, (R)-2,3-Dihydroxy-3-methylpentanoate forming | (R)-3-Hydroxy-3-methyl-2-oxopentanoate + H+ + NADPH <=> (R)-2,3-Dihydroxy-3-methylpentanoate + NADP+ | cytosol | 1.1.1.86 | 1185660.4.peg.3280 or 1185660.4.peg.3280 | -
KARI_23dhmb: Ketol-acid reductoisomerase, (R)-2,3-Dihydroxy-3-methylbutanoate forming | (R)-2,3-Dihydroxy-3-methylbutanoate + NADP+ <=> 3-Hydroxy-3-methyl-2-oxobutanoic acid + H+ + NADPH | cytosol | 1.1.1.86 | 1185660.4.peg.3280 or 1185660.4.peg.3280 | -
KARI_3hmoa: Ketol-acid reductoisomerase,  3-Hydroxy-3-methyl-2-oxobutanoic acid forming | (S)-2-Acetolactate <=> 3-Hydroxy-3-methyl-2-oxobutanoic acid | cytosol | 1.1.1.86, 5.4.99.3 | 1185660.4.peg.3280 | -
TAL: Threonine ammonia-lyase | L-Threonine => 2-Oxobutanoate + Ammonium | cytosol | 4.3.1.19 | 1185660.4.peg.1107 or 1185660.4.peg.3283 | -